Pathway: selective serotonin uptake inhibitor drug pathway
Species: Heterocephalus glaber
Database: Rat Genome Database Pathway Ontology annotations
Description: The pharmacokinetics and pharmacodynamics of selective serotonin uptake  inhibitor drugs.
Identifier: PW:0002115
Parent terms: is a antidepressant drug pathway
Child terms with annotated genes: fluoxetine drug pathway (29); escitalopram drug pathway (29); citalopram drug pathway (31)
Evidence codes: ISO sequence orthology

Genes annotated directly (1):
- Slc6a4 (solute carrier family 6 member 4): ISO PMID:12220705

Further genes annotated to more specific terms (30):
Pomc Cacna1a Grin2a Kcnd2 Oprm1 Drd1 Cacnb1 Atp1a1 Chrnb2 Atp1a3 Slc6a3 Scn10a Kcnip2 Pcsk2 Atp1b2 Grin3a LOC101721060 Slc6a2 Grin1 Maob Atp1b1 Scn1b Atp1b3 Chrna4 Cacna2d2
Htr1a Adra1a Fxyd2 Atp1b4 Maoa
